MapMan bin: Protein modification > glycosylation > N-linked glycosylation > dolichol-phosphate-linked oligosaccharide precursor assembly > ALG13-ALG14 UDP-N-acetylglucosamine transferase heterodimer > catalytic component ALG13
Species: Cucumis sativus L.
Database: MapMan bin assignment (PLAZA 5.0)
Identifier: 18.1.1.4.2.1
Parent bin: Protein modification > glycosylation > N-linked glycosylation > dolichol-phosphate-linked oligosaccharide precursor assembly > ALG13-ALG14 UDP-N-acetylglucosamine transferase heterodimer

Genes assigned to this bin (1):
- CsaV3_1G039140
